# Multi-process regulation > calcium-dependent signalling > calcium sensor and kinase (CCaMK)

Organism: Tripterygium wilfordii
Source: MapMan bin assignment (PLAZA 5.0)

Genes assigned to this bin (1):
- TWI38G0951

Identifier: 27.7.5
Parent bin: Multi-process regulation > calcium-dependent signalling
